Pathway: Chloroalkane and chloroalkene degradation - Utexia brackfieldae
KEGG pathway ubr00625
Organism: Utexia brackfieldae (Prokaryotes > Bacteria > other Gammaproteobacteria > Utexia)
The steps and any description are KEGG's general ones. This genome's genes are matched to them by orthology.
Only part of this genome's gene assignments is listed here.
Class: Metabolism > Xenobiotics biodegradation and metabolism

Reactions:
- trans-3-Chloro-2-propene-1-ol => trans-3-Chloroallyl aldehyde. trans-3-Chloro-2-propene-1-ol + NAD+ <=> trans-3-Chloroallyl aldehyde + NADH + H+ (R05233, EC 1.1.1.1). Catalysed by acetaldehyde dehydrogenase / alcohol dehydrogenase: adhE (RHO15_02715).
- cis-3-Chloro-2-propene-1-ol => cis-3-Chloroallyl aldehyde. cis-3-Chloro-2-propene-1-ol + NAD+ <=> cis-3-Chloroallyl aldehyde + NADH + H+ (R05234, EC 1.1.1.1). Catalysed by acetaldehyde dehydrogenase / alcohol dehydrogenase: adhE.
